Organism: Zea mays
Source: MapMan bin assignment (MapMan store resource 537)

Genes assigned to this bin (16):
LOC100191561, LOC100304239, LOC100284092, LOC103629276, LOC100283878, LOC100381643, LOC100273396, LOC103635981, LOC103636793, LOC100280540, LOC100273404, LOC103625937, LOC100281811, Zm00001d007792, LOC103629275, LOC100282267

MapMan bin: Cytoskeleton organisation > microfilament network > actin filament protein
Identifier: 20.2.1
Parent bin: Cytoskeleton organisation > microfilament network
